L-serine biosynthesis in Paramixta manurensis

Class: Amino-acid biosynthesis. Proteins placed by automatic annotation (unreviewed entries).

Sub-pathway: L-serine from 3-phospho-D-glycerate
Step 1 of 3: phosphoglycerate dehydrogenase (EC 1.1.1.95); 2-oxoglutarate reductase (EC 1.1.1.399). Genes: PMPD1_3630 (A0A6M8UCJ5)
  (2R)-3-phosphoglycerate + NAD(+) = 3-phosphooxypyruvate + NADH + H(+) [RHEA:12641]
  (R)-2-hydroxyglutarate + NAD(+) = 2-oxoglutarate + NADH + H(+) [RHEA:49612]
Step 2 of 3: phosphoserine transaminase (EC 2.6.1.52). Genes: serC (PMPD1_1653, A0A6M8UAN4)
  O-phospho-L-serine + 2-oxoglutarate = 3-phosphooxypyruvate + L-glutamate [RHEA:14329]
  4-(phosphooxy)-L-threonine + 2-oxoglutarate = (R)-3-hydroxy-2-oxo-4-phosphooxybutanoate + L-glutamate [RHEA:16573]
Step 3 of 3: phosphoserine phosphatase (EC 3.1.3.3). Genes: PMPD1_0766 (A0A6M8U520)
  O-phospho-L-serine + H2O = L-serine + phosphate [RHEA:21208]
  O-phospho-D-serine + H2O = D-serine + phosphate [RHEA:24873]
